Pathway: Fatty acid biosynthesis - Helicobacter typhlonius
KEGG pathway hty00061
Organism: Helicobacter typhlonius (Prokaryotes > Bacteria > Campylobacterota > Helicobacter)
Genes are placed on KEGG's reference pathway by orthology. The organism may not use every step.
Class: Metabolism > Lipid metabolism

Fatty acid biosynthesis, elongation (module M00083, complete in this genome)
(1) Acetyl-[acyl-carrier protein] + Malonyl-[acyl-carrier protein] => Acetoacetyl-[acp]. Acetyl-[acyl-carrier protein] + Malonyl-[acyl-carrier protein] <=> Acetoacetyl-[acp] + CO2 + Acyl-carrier protein (R04355, EC 2.3.1.179). Catalysed by 3-oxoacyl-[acyl-carrier-protein] synthase II: BN2458_PEG0457.
(2) Acetoacetyl-[acp] <=> (3R)-3-Hydroxybutanoyl-[acyl-carrier protein]. (3R)-3-Hydroxybutanoyl-[acyl-carrier protein] + NADP+ <=> Acetoacetyl-[acp] + NADPH + H+ (R04533, EC 1.1.1.100). Catalysed by 3-oxoacyl-[acyl-carrier protein] reductase: BN2458_PEG0459.
(3) (3R)-3-Hydroxybutanoyl-[acyl-carrier protein] <=> But-2-enoyl-[acyl-carrier protein]. (3R)-3-Hydroxybutanoyl-[acyl-carrier protein] <=> But-2-enoyl-[acyl-carrier protein] + H2O (R04428, EC 4.2.1.59). Catalysed by 3-hydroxyacyl-[acyl-carrier-protein] dehydratase: BN2458_PEG2072.
(4) But-2-enoyl-[acyl-carrier protein] <=> Butyryl-[acp]. Butyryl-[acp] + NAD+ <=> But-2-enoyl-[acyl-carrier protein] + NADH + H+ (R04429, EC 1.3.1.9). Catalysed by enoyl-[acyl-carrier protein] reductase I: BN2458_PEG2014. Alternatively: Butyryl-[acp] + NADP+ <=> But-2-enoyl-[acyl-carrier protein] + NADPH + H+ (R04430, EC 1.3.1.10). Catalysed by enoyl-[acyl-carrier protein] reductase I: BN2458_PEG2014.
(5) Butyryl-[acp] + Malonyl-[acyl-carrier protein] => 3-Oxohexanoyl-[acp]. Butyryl-[acp] + Malonyl-[acyl-carrier protein] <=> 3-Oxohexanoyl-[acp] + CO2 + Acyl-carrier protein (R04952, EC 2.3.1.179). Catalysed by 3-oxoacyl-[acyl-carrier-protein] synthase II: BN2458_PEG0457.
(6) 3-Oxohexanoyl-[acp] <=> (3R)-3-Hydroxyhexanoyl-[acyl-carrier protein]. (3R)-3-Hydroxyhexanoyl-[acyl-carrier protein] + NADP+ <=> 3-Oxohexanoyl-[acp] + NADPH + H+ (R04953, EC 1.1.1.100). Catalysed by 3-oxoacyl-[acyl-carrier protein] reductase: BN2458_PEG0459.
(7) (3R)-3-Hydroxyhexanoyl-[acyl-carrier protein] <=> trans-Hex-2-enoyl-[acp]. (3R)-3-Hydroxyhexanoyl-[acyl-carrier protein] <=> trans-Hex-2-enoyl-[acp] + H2O (R04954, EC 4.2.1.59). Catalysed by 3-hydroxyacyl-[acyl-carrier-protein] dehydratase: BN2458_PEG2072.
(8) trans-Hex-2-enoyl-[acp] <=> Hexanoyl-[acp]. Hexanoyl-[acp] + NAD+ <=> trans-Hex-2-enoyl-[acp] + NADH + H+ (R04955, EC 1.3.1.9). Catalysed by enoyl-[acyl-carrier protein] reductase I: BN2458_PEG2014. Alternatively: Hexanoyl-[acp] + NADP+ <=> trans-Hex-2-enoyl-[acp] + NADPH + H+ (R04956, EC 1.3.1.10). Catalysed by enoyl-[acyl-carrier protein] reductase I: BN2458_PEG2014.
(9) Hexanoyl-[acp] + Malonyl-[acyl-carrier protein] => 3-Oxooctanoyl-[acp]. Hexanoyl-[acp] + Malonyl-[acyl-carrier protein] <=> 3-Oxooctanoyl-[acp] + CO2 + Acyl-carrier protein (R04957, EC 2.3.1.179). Catalysed by 3-oxoacyl-[acyl-carrier-protein] synthase II: BN2458_PEG0457.
(10) 3-Oxooctanoyl-[acp] <=> (3R)-3-Hydroxyoctanoyl-[acyl-carrier protein]. (3R)-3-Hydroxyoctanoyl-[acyl-carrier protein] + NADP+ <=> 3-Oxooctanoyl-[acp] + NADPH + H+ (R04536, EC 1.1.1.100). Catalysed by 3-oxoacyl-[acyl-carrier protein] reductase: BN2458_PEG0459.
(11) (3R)-3-Hydroxyoctanoyl-[acyl-carrier protein] <=> trans-Oct-2-enoyl-[acp]. (3R)-3-Hydroxyoctanoyl-[acyl-carrier protein] <=> trans-Oct-2-enoyl-[acp] + H2O (R04537, EC 4.2.1.59). Catalysed by 3-hydroxyacyl-[acyl-carrier-protein] dehydratase: BN2458_PEG2072.
(12) trans-Oct-2-enoyl-[acp] <=> Octanoyl-[acp]. Octanoyl-[acp] + NAD+ <=> trans-Oct-2-enoyl-[acp] + NADH + H+ (R04958, EC 1.3.1.9). Catalysed by enoyl-[acyl-carrier protein] reductase I: BN2458_PEG2014. Alternatively: Octanoyl-[acp] + NADP+ <=> trans-Oct-2-enoyl-[acp] + NADPH + H+ (R04959, EC 1.3.1.10). Catalysed by enoyl-[acyl-carrier protein] reductase I: BN2458_PEG2014.
(13) Octanoyl-[acp] + Malonyl-[acyl-carrier protein] => 3-Oxodecanoyl-[acp]. Octanoyl-[acp] + Malonyl-[acyl-carrier protein] <=> 3-Oxodecanoyl-[acp] + CO2 + Acyl-carrier protein (R04960, EC 2.3.1.179). Catalysed by 3-oxoacyl-[acyl-carrier-protein] synthase II: BN2458_PEG0457.
(14) 3-Oxodecanoyl-[acp] <=> (3R)-3-Hydroxydecanoyl-[acyl-carrier protein]. (3R)-3-Hydroxydecanoyl-[acyl-carrier protein] + NADP+ <=> 3-Oxodecanoyl-[acp] + NADPH (R04534, EC 1.1.1.100). Catalysed by 3-oxoacyl-[acyl-carrier protein] reductase: BN2458_PEG0459.
(15) (3R)-3-Hydroxydecanoyl-[acyl-carrier protein] <=> trans-Dec-2-enoyl-[acp]. (3R)-3-Hydroxydecanoyl-[acyl-carrier protein] <=> trans-Dec-2-enoyl-[acp] + H2O (R04535, EC 4.2.1.59). Catalysed by 3-hydroxyacyl-[acyl-carrier-protein] dehydratase: BN2458_PEG2072.
(16) trans-Dec-2-enoyl-[acp] <=> Decanoyl-[acp]. Decanoyl-[acp] + NAD+ <=> trans-Dec-2-enoyl-[acp] + NADH + H+ (R04961, EC 1.3.1.9). Catalysed by enoyl-[acyl-carrier protein] reductase I: BN2458_PEG2014. Alternatively: Decanoyl-[acp] + NADP+ <=> trans-Dec-2-enoyl-[acp] + NADPH + H+ (R04962, EC 1.3.1.10). Catalysed by enoyl-[acyl-carrier protein] reductase I: BN2458_PEG2014.
(17) Decanoyl-[acp] + Malonyl-[acyl-carrier protein] => 3-Oxododecanoyl-[acp]. Decanoyl-[acp] + Malonyl-[acyl-carrier protein] <=> 3-Oxododecanoyl-[acp] + CO2 + Acyl-carrier protein (R04963, EC 2.3.1.179). Catalysed by 3-oxoacyl-[acyl-carrier-protein] synthase II: BN2458_PEG0457.
(18) 3-Oxododecanoyl-[acp] <=> (3R)-3-Hydroxydodecanoyl-[acyl-carrier protein]. (3R)-3-Hydroxydodecanoyl-[acyl-carrier protein] + NADP+ <=> 3-Oxododecanoyl-[acp] + NADPH + H+ (R04964, EC 1.1.1.100). Catalysed by 3-oxoacyl-[acyl-carrier protein] reductase: BN2458_PEG0459.
(19) (3R)-3-Hydroxydodecanoyl-[acyl-carrier protein] <=> trans-Dodec-2-enoyl-[acp]. (3R)-3-Hydroxydodecanoyl-[acyl-carrier protein] <=> trans-Dodec-2-enoyl-[acp] + H2O (R04965, EC 4.2.1.59). Catalysed by 3-hydroxyacyl-[acyl-carrier-protein] dehydratase: BN2458_PEG2072.
(20) trans-Dodec-2-enoyl-[acp] <=> Dodecanoyl-[acyl-carrier protein]. Dodecanoyl-[acyl-carrier protein] + NAD+ <=> trans-Dodec-2-enoyl-[acp] + NADH + H+ (R04724, EC 1.3.1.9). Catalysed by enoyl-[acyl-carrier protein] reductase I: BN2458_PEG2014. Alternatively: Dodecanoyl-[acyl-carrier protein] + NADP+ <=> trans-Dodec-2-enoyl-[acp] + NADPH + H+ (R04725, EC 1.3.1.10). Catalysed by enoyl-[acyl-carrier protein] reductase I: BN2458_PEG2014.
(21) Dodecanoyl-[acyl-carrier protein] + Malonyl-[acyl-carrier protein] => 3-Oxotetradecanoyl-[acp]. Dodecanoyl-[acyl-carrier protein] + Malonyl-[acyl-carrier protein] <=> 3-Oxotetradecanoyl-[acp] + CO2 + Acyl-carrier protein (R04726, EC 2.3.1.179). Catalysed by 3-oxoacyl-[acyl-carrier-protein] synthase II: BN2458_PEG0457.
(22) 3-Oxotetradecanoyl-[acp] <=> (3R)-3-Hydroxytetradecanoyl-[acyl-carrier protein]. (3R)-3-Hydroxytetradecanoyl-[acyl-carrier protein] + NADP+ <=> 3-Oxotetradecanoyl-[acp] + NADPH + H+ (R04566, EC 1.1.1.100). Catalysed by 3-oxoacyl-[acyl-carrier protein] reductase: BN2458_PEG0459.
(23) (3R)-3-Hydroxytetradecanoyl-[acyl-carrier protein] <=> trans-Tetradec-2-enoyl-[acp]. (3R)-3-Hydroxytetradecanoyl-[acyl-carrier protein] <=> trans-Tetradec-2-enoyl-[acp] + H2O (R04568, EC 4.2.1.59). Catalysed by 3-hydroxyacyl-[acyl-carrier-protein] dehydratase: BN2458_PEG2072.
(24) trans-Tetradec-2-enoyl-[acp] <=> Tetradecanoyl-[acp]. Tetradecanoyl-[acp] + NAD+ <=> trans-Tetradec-2-enoyl-[acp] + NADH + H+ (R04966, EC 1.3.1.9). Catalysed by enoyl-[acyl-carrier protein] reductase I: BN2458_PEG2014. Alternatively: Tetradecanoyl-[acp] + NADP+ <=> trans-Tetradec-2-enoyl-[acp] + NADPH + H+ (R04967, EC 1.3.1.10). Catalysed by enoyl-[acyl-carrier protein] reductase I: BN2458_PEG2014.
(25) Tetradecanoyl-[acp] + Malonyl-[acyl-carrier protein] => 3-Oxohexadecanoyl-[acp]. Tetradecanoyl-[acp] + Malonyl-[acyl-carrier protein] <=> 3-Oxohexadecanoyl-[acp] + CO2 + Acyl-carrier protein (R04968, EC 2.3.1.179). Catalysed by 3-oxoacyl-[acyl-carrier-protein] synthase II: BN2458_PEG0457.
(26) 3-Oxohexadecanoyl-[acp] <=> (3R)-3-Hydroxypalmitoyl-[acyl-carrier protein]. (3R)-3-Hydroxypalmitoyl-[acyl-carrier protein] + NADP+ <=> 3-Oxohexadecanoyl-[acp] + NADPH + H+ (R04543, EC 1.1.1.100). Catalysed by 3-oxoacyl-[acyl-carrier protein] reductase: BN2458_PEG0459.
(27) (3R)-3-Hydroxypalmitoyl-[acyl-carrier protein] <=> trans-Hexadec-2-enoyl-[acp]. (3R)-3-Hydroxypalmitoyl-[acyl-carrier protein] <=> trans-Hexadec-2-enoyl-[acp] + H2O (R04544, EC 4.2.1.59). Catalysed by 3-hydroxyacyl-[acyl-carrier-protein] dehydratase: BN2458_PEG2072.
(28) trans-Hexadec-2-enoyl-[acp] <=> Hexadecanoyl-[acp]. Hexadecanoyl-[acp] + NAD+ <=> trans-Hexadec-2-enoyl-[acp] + NADH + H+ (R04969, EC 1.3.1.9). Catalysed by enoyl-[acyl-carrier protein] reductase I: BN2458_PEG2014. Alternatively: Hexadecanoyl-[acp] + NADP+ <=> trans-Hexadec-2-enoyl-[acp] + NADPH + H+ (R04970, EC 1.3.1.10). Catalysed by enoyl-[acyl-carrier protein] reductase I: BN2458_PEG2014.

Fatty acid biosynthesis, initiation (module M00082, complete in this genome)
(1) Acetyl-CoA <=> Malonyl-CoA. ATP + Acetyl-CoA + HCO3- <=> ADP + Orthophosphate + Malonyl-CoA (R00742, EC 6.4.1.2). Catalysed by acetyl-CoA carboxylase, biotin carboxylase subunit: BN2458_PEG1436; acetyl-CoA carboxylase carboxyl transferase subunit alpha: BN2458_PEG0456; acetyl-CoA carboxylase carboxyl transferase subunit beta: BN2458_PEG0116; acetyl-CoA carboxylase biotin carboxyl carrier protein: BN2458_PEG1435.
(2) Malonyl-CoA => Malonyl-[acyl-carrier protein]. Malonyl-CoA + Acyl-carrier protein <=> CoA + Malonyl-[acyl-carrier protein] (R01626, EC 2.3.1.39). Catalysed by [acyl-carrier-protein] S-malonyltransferase: BN2458_PEG1964.
(3) From the substrate of step 1: Acetyl-CoA => Acetyl-[acyl-carrier protein]. Reaction R01624. No gene is listed for this step.
(4) Acetyl-[acyl-carrier protein] + Malonyl-[acyl-carrier protein] => Acetoacetyl-[acp]. Reaction R04355 (BN2458_PEG0457), as in step 1 of module M00083.
  Alternative to steps 3-4: Acetyl-CoA + Malonyl-[acyl-carrier protein] => Acetoacetyl-[acp]. Acetyl-CoA + Malonyl-[acyl-carrier protein] <=> Acetoacetyl-[acp] + CoA + CO2 (R10707, EC 2.3.1.180). Catalysed by 3-oxoacyl-[acyl-carrier-protein] synthase III: BN2458_PEG1838.

Further reactions
  Acyl-[acyl-carrier protein] + Malonyl-[acyl-carrier protein] => 3-Oxoacyl-[acyl-carrier protein]. Acyl-[acyl-carrier protein] + Malonyl-[acyl-carrier protein] <=> 3-Oxoacyl-[acyl-carrier protein] + CO2 + Acyl-carrier protein (R02768, EC 2.3.1.179). Catalysed by 3-oxoacyl-[acyl-carrier-protein] synthase II: BN2458_PEG0457.
  3-Oxoacyl-[acyl-carrier protein] <=> (3R)-3-Hydroxyacyl-[acyl-carrier protein]. (3R)-3-Hydroxyacyl-[acyl-carrier protein] + NADP+ <=> 3-Oxoacyl-[acyl-carrier protein] + NADPH + H+ (R02767, EC 1.1.1.100). Catalysed by 3-oxoacyl-[acyl-carrier protein] reductase: BN2458_PEG0459.
  (3R)-3-Hydroxyacyl-[acyl-carrier protein] <=> trans-2,3-Dehydroacyl-[acyl-carrier protein]. (3R)-3-Hydroxyacyl-[acyl-carrier protein] <=> trans-2,3-Dehydroacyl-[acyl-carrier protein] + H2O (R10208, EC 4.2.1.59). Catalysed by 3-hydroxyacyl-[acyl-carrier-protein] dehydratase: BN2458_PEG2072.
  trans-2,3-Dehydroacyl-[acyl-carrier protein] <=> Acyl-[acyl-carrier protein]. Acyl-[acyl-carrier protein] + NAD+ <=> trans-2,3-Dehydroacyl-[acyl-carrier protein] + NADH + H+ (R01403, EC 1.3.1.9). Catalysed by enoyl-[acyl-carrier protein] reductase I: BN2458_PEG2014.
  trans-2,3-Dehydroacyl-[acyl-carrier protein] <=> Acyl-[acyl-carrier protein]. Acyl-[acyl-carrier protein] + NADP+ <=> trans-2,3-Dehydroacyl-[acyl-carrier protein] + NADPH + H+ (R01404, EC 1.3.1.10). Catalysed by enoyl-[acyl-carrier protein] reductase I: BN2458_PEG2014.
  Hexadecanoyl-[acp] + Malonyl-[acyl-carrier protein] => 3-Oxostearoyl-[acp]. Hexadecanoyl-[acp] + Malonyl-[acyl-carrier protein] <=> 3-Oxostearoyl-[acp] + Acyl-carrier protein + CO2 (R07762, EC 2.3.1.179). Catalysed by 3-oxoacyl-[acyl-carrier-protein] synthase II: BN2458_PEG0457.
  3-Oxostearoyl-[acp] <=> (3R)-3-Hydroxyoctadecanoyl-[acyl-carrier protein]. 3-Oxostearoyl-[acp] + NADPH + H+ <=> (3R)-3-Hydroxyoctadecanoyl-[acyl-carrier protein] + NADP+ (R07763, EC 1.1.1.100). Catalysed by 3-oxoacyl-[acyl-carrier protein] reductase: BN2458_PEG0459.
  (3R)-3-Hydroxyoctadecanoyl-[acyl-carrier protein] <=> (2E)-Octadecenoyl-[acp]. (3R)-3-Hydroxyoctadecanoyl-[acyl-carrier protein] <=> (2E)-Octadecenoyl-[acp] + H2O (R07764, EC 2.3.1.-, 4.2.1.-). Catalysed by 3-hydroxyacyl-[acyl-carrier-protein] dehydratase: BN2458_PEG2072.
  (2E)-Octadecenoyl-[acp] <=> Octadecanoyl-[acyl-carrier protein]. (2E)-Octadecenoyl-[acp] + NADH + H+ <=> Octadecanoyl-[acyl-carrier protein] + NAD+ (R07765, EC 1.3.1.9). Catalysed by enoyl-[acyl-carrier protein] reductase I: BN2458_PEG2014.

Other genes on the map
  BN2458_PEG0458: Acyl carrier protein [K02078]

Modules complete in this genome
  Fatty acid biosynthesis, initiation (M00082)
  Fatty acid biosynthesis, elongation (M00083)
